L-tryptophan degradation via kynurenine pathway in Paraburkholderia solisilvae

Class: Amino-acid degradation. Proteins placed by automatic annotation (unreviewed entries).

Sub-pathway: L-kynurenine from L-tryptophan
Step 1 of 2: tryptophan 2,3-dioxygenase (EC 1.13.11.11). Genes: kynA (LMG29739_02363, A0A6J5DP53)
  L-tryptophan + O2 = N-formyl-L-kynurenine [RHEA:24536]
Step 2 of 2: arylformamidase (EC 3.5.1.9). Genes: kynB (LMG29739_02365, A0A6J5DR23)
  N-formyl-L-kynurenine + H2O = L-kynurenine + formate + H(+) [RHEA:13009]
